Organism: Mus musculus (translated from human by orthology)
Evidence: text mining, prediction, high-throughput screens or automatic expansion of pathway diagrams; not curated as such by hand

Text-mined or predicted regulation:
Transcription factors without a cited paper, each regulates transcription of [this gene product]: Cebpa, Ctcf, E2f4, Egr1, Stat1 [PAZAR, DoRothEA confidence D]

Target: Lhfpl5
Identifier: Q4KL25
Protein name: LHFPL tetraspan subfamily member 5 protein